2529381.3 (emmamglass/ProbioticsAndWomensHealth): Glycine, serine and threonine metabolism
Organism: Enterobacter wuhouensis
36 reactions and 46 genes.
The model file names no subsystems; reactions are grouped by the subsystem or pathway that their identifiers have in BiGG, VMH, KEGG or MetaCyc, so a group may be only a fragment of its pathway.
Identifiers like esh:C1N69_03190 are KEGG genes, often of other species, which seem to stand in for this genome's matching genes.

1. ATP:L-homoserine O-phosphotransferase (rxn38153_c), EC 2.7.1.39
   ATP + L-Homoserine -> ADP + H+ + O-Phospho-L-homoserine  (cytosol)
   Genes: esh:C1N69_03190

2. O-Phospho-L-homoserine phospho-lyase (adding water) (rxn31088_c), EC 4.2.3.1, 4.2.99.2
   H2O + O-Phospho-L-homoserine -> L-Threonine + Phosphate  (cytosol)
   Genes: chyo:CHH_0674 or eas:Entas_0613

3. Threonine Aldolase (rxn35214_c), EC 4.1.2.5
   L-Threonine <-> Glycine + Acetaldehyde  (cytosol)
   Genes: ebg:FAI37_22155

4. 5,10-Methylenetetrahydrofolate:glycine hydroxymethyltransferase (rxn38130_c), EC 2.1.2.1
   L-Serine + Tetrahydrofolate <-> H2O + Glycine + 5-10-Methylenetetrahydrofolate  (cytosol)
   Genes: ecan:CWI88_05805 or aji:C0Z10_10315

5. Rxn0-5234.M.Chlamyexp.L-Allo-Threonine (rxn38981_c), EC 4.1.2.48, 4.1.2.49, 4.1.2.5
   L-Allothreonine <-> Glycine + Acetaldehyde  (cytosol)
   Genes: ebg:FAI37_22155

6. Glycine-Cleavage Complex (Lipoylprotein), Mitochondrial (rxn30384_c), EC 1.4.4.2
   Lipoylprotein + Glycine + H+ <-> CO2 + S-Aminomethyldihydrolipoylprotein  (cytosol)
   Genes: ern:BFV67_18060

7. S-Aminomethyldihydrolipoylprotein:(6S)-Tetrahydrofolate Aminomethyltransferase (Ammonia-Forming) (rxn06600_c), EC 2.1.2.10
   S-Aminomethyldihydrolipoylprotein + Tetrahydrofolate <-> Dihydrolipolprotein + NH3 + 5-10-Methylenetetrahydrofolate  (cytosol)
   Genes: bsed:DN745_17140 or ecli:ECNIH5_17745

8. dihydrolipoylprotein:NAD+ oxidoreductase (rxn30386_c), EC 1.8.1.4
   NAD + Dihydrolipolprotein <-> NADH + H+ + Lipoylprotein  (cytosol)
   Genes: lee:DVA44_20020

9. Acetyl-Coa:Glycine C-Acetyltransferase (rxn35211_c), EC 2.3.1.29
   Acetyl-CoA + Glycine <-> L-2-Amino-acetoacetate + CoA  (cytosol)
   Genes: eclz:LI64_00810

10. L-Threonine:NAD+ oxidoreductase (rxn33043_c), EC 1.1.1.103
   NAD + L-Threonine <-> NADH + H+ + L-2-Amino-acetoacetate  (cytosol)
   Genes: ern:BFV67_00555

11. L-serine dehydratase (rxn30143_c), EC 4.3.1.19
   L-Threonine -> NH3 + 2-Oxobutyrate  (cytosol)
   Genes: mtua:CSH63_19600 or enx:NI40_021505 or ekb:BFV64_20560

12. Betaine-Aldehyde Dehydrogenase (rxn27728_c), EC 1.2.1.8
   Betaine aldehyde + H2O + NAD <-> BET + NADH + 2 H+  (cytosol)
   Genes: ebg:FAI37_10710 or snj:A7E77_00810 or eau:DI57_12915

13. P-Cumic Alcohol:Nadp+ Oxidoreductase (rxn33145_c), EC 1.2.1.8
   H2O + NADP + Betaine aldehyde <-> NADPH + 2 H+ + BET  (cytosol)
   Genes: ebg:FAI37_10710 or snj:A7E77_00810 or eau:DI57_12915

14. Aminoacetone:Oxygen Oxidoreductase(Deaminating) (rxn33386_c), EC 1.4.3.21, 1.4.3.4
   Aminoacetone + H2O + O2 -> NH3 + H2O2 + 2-Oxopropanal  (cytosol)
   Genes: eau:DI57_08545 or pdr:H681_20780

15. SARCOX-RXN (rxn31075_c), EC 1.5.3.1
   Sarcosine + H2O + O2 -> Glycine + H2O2 + Formaldehyde  (cytosol)
   Genes: aswu:HUW51_15665

16. Homoserine Dehydrogenase (rxn27933_c), EC 1.1.1.3
   NAD + L-Homoserine <-> L-Aspartate4-semialdehyde + NADH + H+  (cytosol)
   Genes: enx:NI40_003185 or eclx:LI66_22195

17. Homoserine Dehydrogenase (rxn27932_c), EC 1.1.1.3
   NADP + L-Homoserine <-> NADPH + H+ + L-Aspartate4-semialdehyde  (cytosol)
   Genes: enx:NI40_003185 or eclx:LI66_22195

18. Aspartate-Semialdehyde Dehydrogenase (rxn33374_c), EC 1.2.1.11
   NADPH + H+ + 4-Phospho-L-aspartate <-> NADP + Phosphate + L-Aspartate4-semialdehyde  (cytosol)
   Genes: kci:CKCE_0405 or pds:CAY62_09780 or enc:ECL_04795

19. L-2,4-diaminobutyrate:2-oxoglutarate 4-aminotransferase (rxn04786_c), EC 2.6.1.-, 2.6.1.76
   L-Glutamate + L-Aspartate4-semialdehyde <-> 2-Oxoglutarate + L-2,4-Diaminobutyrate  (cytosol)
   Genes: echg:FY206_16490

20. 3Php Transaminase (rxn20630_c), EC 2.6.1.52
   2-Oxoglutarate + phosphoserine <-> L-Glutamate + 3-Phosphonooxypyruvate  (cytosol)
   Genes: ecle:ECNIH2_08410

21. Phosphoglycerate Dehydrogenase (rxn31801_c), EC 1.1.1.95
   NAD + 3-Phosphoglycerate <-> 3-Phosphonooxypyruvate + NADH + H+  (cytosol)
   Genes: ecan:CWI88_04015

22. L-2,4-diaminobutanoate carboxy-lyase (rxn07465_c), EC 4.1.1.86
   L-2,4-Diaminobutyrate + H+ -> CO2 + 1,3-Propanediamine  (cytosol)
   Genes: eclz:LI64_14190

23. N2-acetyl-L-2,4-diaminobutanoate amidohydrolase (rxn16642_c), EC 3.5.1.-, 3.5.1.125
   H2O + (2S)-2-acetamido-4-aminobutanoate <-> Acetate + L-2,4-Diaminobutyrate  (cytosol)
   Genes: daa:AKL17_0185

24. Aspartate Kinase (rxn27724_c), EC 2.7.2.4
   ATP + L-Aspartate <-> 4-Phospho-L-aspartate + ADP  (cytosol)
   Genes: enx:NI40_003185 or eclx:LI66_22195 or ecan:CWI88_01355

25. R09800 (rxn16641_c), EC 3.5.4.44
   Ectoine + H2O <-> (2S)-2-acetamido-4-aminobutanoate  (cytosol)
   Genes: hli:HLI_13335 or hsi:BOX17_04125 or bic:LMTR13_25345

26. D-Glycerate Dehydrogenase (rxn38885_c), EC 1.1.1.79, 1.1.1.81
   NADP + Glycerate <-> Hydroxypyruvate + NADPH + H+  (cytosol)
   Genes: eec:EcWSU1_01624 or ekb:BFV64_00785

27. D-Glycerate Dehydrogenase (rxn27943_c), EC 1.1.1.26, 1.1.1.29, 1.1.1.81
   NAD + Glycerate <-> NADH + H+ + Hydroxypyruvate  (cytosol)
   Genes: eec:EcWSU1_01624 or ekb:BFV64_00785

28. L-O-Phosphoserine phosphohydrolase (rxn30983_c), EC 3.1.3.3
   phosphoserine + H2O -> Phosphate + L-Serine  (cytosol)
   Genes: ecle:ECNIH2_04140

29. Cdp-Diacylglycerol:L-Serine 3-Phosphatidyltransferase (rxn06044_c), EC 2.7.8.8
   L-Serine + CDP-diacylglycerol <-> CMP + ps_BS + H+  (cytosol)
   Genes: enl:A3UG_17170

30. Tryptophan Synthase (rxn33994_c), EC 4.2.1.20
   L-Serine + Indoleglycerol phosphate <-> H2O + L-Tryptophan + Glyceraldehyde3-phosphate  (cytosol)
   Genes: eau:DI57_06460 or eclg:EC036_24470

31. L-Serine Ammonia-Lyase (rxn32961_c), EC 4.2.1.13, 4.3.1.17, 4.3.1.19
   L-Serine -> NH3 + Pyruvate  (cytosol)
   Genes: lni:CWR52_17070 or mtua:CSH63_19600 or enx:NI40_021505 or ekb:BFV64_20560 or eclz:LI64_12805

32. L-Serine Hydro-Lyase (Adding Hydrogen Sulfide, L-Cysteine-Forming) (rxn05909_c), EC 4.2.1.22
   L-Serine + H+ + H2S <-> H2O + L-Cysteine  (cytosol)
   Genes: enx:NI40_009510

33. CYSTATHIONINE-BETA-SYNTHASE-RXN (rxn30635_c), EC 4.2.1.22
   L-Serine + Homocysteine <-> H2O + (2R)-2-azaniumyl-4-{[(2R)-2-azaniumyl-2-carboxylatoethyl]sulfanyl}butanoate  (cytosol)
   Genes: enx:NI40_009510

34. CYSTAGLY-RXN (rxn30633_c)
   H2O + (2R)-2-azaniumyl-4-{[(2R)-2-azaniumyl-2-carboxylatoethyl]sulfanyl}butanoate -> NH3 + L-Cysteine + 2-Oxobutyrate  (cytosol)

35. Cystathionine gamma-lyase (rxn33507_c), EC 4.4.1.1
   H2O + Cystathionine -> NH3 + L-Cysteine + 2-Oxobutyrate  (cytosol)
   Genes: enx:NI40_009505

36. D-Serine Ammonia-Lyase (rxn32727_c), EC 4.3.1.18
   D-Serine -> NH3 + Pyruvate  (cytosol)
   Genes: eau:DI57_18370